A KEGG organism pathway
Organism: Yersinia fenwicki NZRM 4767
Derived from the reference map by orthology, which does not show that the pathway is active here.
Only part of this genome's gene assignments is listed here.

## Reactions
* L-Phenylalanine <=> Phenylpyruvate. L-Phenylalanine + 2-Oxoglutarate <=> Phenylpyruvate + L-Glutamate (R00694, EC 2.6.1.9). Catalysed by histidinol-phosphate aminotransferase: hisC (ACF3VQ_13535).

This pathway is Tropane, piperidine and pyridine alkaloid biosynthesis - Yersinia fenwicki NZRM 4767.
KEGG pathway yfe00960
Class: Metabolism > Biosynthesis of other secondary metabolites
